Alanine and aspartate metabolism in Proteus vulgaris FDAARGOS 366
Subsystem of AGORA2 Proteus vulgaris FDAARGOS 366, a genome-scale metabolic model of Proteus vulgaris FDAARGOS 366, version 2.01. It holds 10 reactions and 12 genes.
Reactions are grouped by the subsystem they have in other AGORA2 strains.

1. Alanine Racemase, EC 5.1.1.1
   L-alanine <=> D-alanine  (cytoplasm)
   Genes: Proteus_vulgaris_FDAARGOS_366__.RAST.CDS.1976 or Proteus_vulgaris_FDAARGOS_366__.RAST.CDS.1162 or Proteus_vulgaris_FDAARGOS_366__.RAST.CDS.2261

2. D-alanine--D-alanine ligase (EC 6.3.2.4)
   2 D-alanine + ATP => ADP + D-Alanyl-D-alanine + proton + hydrogenphosphate  (cytoplasm)

3. D-Amino acid dehydrogenase, EC 1.4.99.1
   D-alanine + Flavin adenine dinucleotide oxidized + Water => Flavin adenine dinucleotide reduced + Ammonium + Pyruvate  (cytoplasm)
   Genes: Proteus_vulgaris_FDAARGOS_366__.RAST.CDS.2260

4. Argininosuccinate Lyase, EC 4.3.2.1
   N(omega)-(L-Arginino)succinate <=> L-arginine + Fumarate  (cytoplasm)
   Genes: Proteus_vulgaris_FDAARGOS_366__.RAST.CDS.688

5. Argininosuccinate Synthase, EC 6.3.4.5
   L-aspartate + ATP + L-citrulline => AMP + N(omega)-(L-Arginino)succinate + proton + Diphosphate  (cytoplasm)
   Genes: Proteus_vulgaris_FDAARGOS_366__.RAST.CDS.689

6. Asparagine Synthase (Glutamine-Hydrolysing), EC 6.3.5.4
   L-aspartate + ATP + L-glutamine + Water => AMP + L-asparagine + L-glutamate + proton + Diphosphate  (cytoplasm)
   Genes: Proteus_vulgaris_FDAARGOS_366__.RAST.CDS.728

7. L-Asparagine Amidohydrolase / Cyanoamino Acid Metabolism / Nitrogen Metabolism Ec:3.5.1.1 Ec:3.5.1.38
   L-asparagine + Water => L-aspartate + Ammonium  (cytoplasm)
   Genes: Proteus_vulgaris_FDAARGOS_366__.RAST.CDS.3234

8. asparagine synthetase, EC 6.3.1.1
   L-aspartate + ATP + Ammonium => AMP + L-asparagine + proton + Diphosphate  (cytoplasm)
   Genes: Proteus_vulgaris_FDAARGOS_366__.RAST.CDS.856

9. L-aspartase, EC 4.3.1.1
   L-aspartate => Fumarate + Ammonium  (cytoplasm)
   Genes: Proteus_vulgaris_FDAARGOS_366__.RAST.CDS.1295

10. Aspartate Transaminase, EC 2.6.1.1
   2-Oxoglutarate + L-aspartate <=> L-glutamate + Oxaloacetate  (cytoplasm)
   Genes: Proteus_vulgaris_FDAARGOS_366__.RAST.CDS.3211 or Proteus_vulgaris_FDAARGOS_366__.RAST.CDS.785